UDP-N-acetyl-alpha-D-glucosamine biosynthesis in Lupinus angustifolius

Class: Nucleotide-sugar biosynthesis. Proteins placed by automatic annotation (unreviewed entries).

Sub-pathway: N-acetyl-alpha-D-glucosamine 1-phosphate from alpha-D-glucosamine 6-phosphate (route I)
Step 2 of 2: phosphoacetylglucosamine mutase (EC 5.4.2.3). Genes: TanjilG_00942 (A0A4P1QQZ6)
  N-acetyl-alpha-D-glucosamine 1-phosphate = N-acetyl-D-glucosamine 6-phosphate [RHEA:23804]

Not placed at a step:
Other members. Genes: TanjilG_09582 (A0A1J7FPG1)
